Peptidoglycan biosynthesis in Glutamicibacter sp.
Subsystem of Glutamicibacter_sp__S1_bc1__testmultiplegenomes_RAST_fbamodel_SEED_model (TheMEMOLab/SalmonMicrobialGenomeAtlas_SMGA), a genome-scale metabolic model of Glutamicibacter sp.. It holds 8 reactions and 8 genes.
The model file names no subsystems; reactions are grouped by the subsystem or pathway that their identifiers have in BiGG, VMH, KEGG or MetaCyc, so a group may be only a fragment of its pathway.

reaction | equation | compartment | EC | gene rule | PMID
rxn02009_c0: UDP N acetylmuramoyl L alanyl D glutamate L lysine gamma ligase ADP forming | ATP + L-Lysine + UDP-N-acetylmuramoyl-L-alanyl-D-glutamate => ADP + Phosphate + H+ + UDP-N-acetylmuramoyl-L-alanyl-D-glutamyl-L-lysine | cytosol_0 | 6.3.2.7 | Glutamicibacter_sp._S1_bc1__testmultiplegenomes.RAST.CDS.525 | -
rxn03141_c0: UDP-N-acetylmuramoyl-L-alanyl-D-glutamyl-L-lysine:alanyl-D-alanine | ATP + Ala-Ala + UDP-N-acetylmuramoyl-L-alanyl-gamma-D-glutamyl-L-lysine => ADP + Phosphate + H+ + UDPMurAc(oyl-L-Ala-D-gamma-Glu-L-Lys-D-Ala-D-Ala) | cytosol_0 | 6.3.2.10 | Glutamicibacter_sp._S1_bc1__testmultiplegenomes.RAST.CDS.524 | -
rxn03903_c0: UDPMurAcoyl L Ala D gamma Glu L Lys D Ala D Ala undecaprenyl phosphate phospho N acetylmuramoyl pentapeptide transferase | Undecaprenylphosphate + UDPMurAc(oyl-L-Ala-D-gamma-Glu-L-Lys-D-Ala-D-Ala) <=> UMP + MurAc(oyl-L-Ala-D-gamma-Glu-L-Lys-D-Ala-D-Ala)-diphospho- undecaprenol | cytosol_0 | 2.7.8.13 | Glutamicibacter_sp._S1_bc1__testmultiplegenomes.RAST.CDS.523 | -
rxn03904_c0: UDP N acetylmuramoyl L alanyl gamma D glutamyl meso 2 6 diaminopimeloyl D alanyl D alanine undecaprenyl phosphate phospho N acetylmuramoyl pentapeptide transferase | Undecaprenylphosphate + UDP-N-acetylmuramoyl-L-alanyl-D-glutamyl-6-carboxy-L-lysyl-D-alanyl- D-alanine <=> UMP + Undecaprenyl-diphospho-N-acetylmuramoyl-L-alanyl-D-glutamyl-meso-2-6-diaminopimeloyl-D-alanyl-D-alanine | cytosol_0 | 2.7.8.13 | Glutamicibacter_sp._S1_bc1__testmultiplegenomes.RAST.CDS.523 | -
rxn03408_c0: UDP N acetyl D glucosamine undecaprenyl diphospho N acetylmuramoyl L alanyl gamma D glutamyl meso 2 6 diaminopimeloyl D alanyl D alanine 4 beta N acetylglucosaminlytransferase | UDP-N-acetylglucosamine + Undecaprenyl-diphospho-N-acetylmuramoyl-L-alanyl-D-glutamyl-meso-2-6-diaminopimeloyl-D-alanyl-D-alanine <=> UDP + Undecaprenyl-diphospho-N-acetylmuramoyl--N-acetylglucosamine-L-ala-D-glu-meso-2-6-diaminopimeloyl-D-ala-D-ala | cytosol_0 | 2.4.1.227 | Glutamicibacter_sp._S1_bc1__testmultiplegenomes.RAST.CDS.520 | -
rxn03933_c0: UDP N acetyl D glucosamine N acetyl alpha D muramyloyl L Ala gamma D Glu L Lys D Ala D Ala diphosphoundecaprenol 4 beta N acetylglucosaminlytransferase | UDP-N-acetylglucosamine + MurAc(oyl-L-Ala-D-gamma-Glu-L-Lys-D-Ala-D-Ala)-diphospho- undecaprenol <=> UDP + Undecaprenyl-diphospho-N-acetylmuramoyl-(N-acetylglucosamine)-L-alanyl-gamma-D-glutamyl-L-lysyl-D-alanyl-D-alanine | cytosol_0 | 2.4.1.227 | Glutamicibacter_sp._S1_bc1__testmultiplegenomes.RAST.CDS.520 | -
rxn03407_c0: Undecaprenyl diphospho N acetylmuramoyl N acetylglucosamine L alanyl gamma D glutamyl L lysyl D alanyl D alanine ammonia ligase ADP forming | ATP + NH3 + Undecaprenyl-diphospho-N-acetylmuramoyl-(N-acetylglucosamine)-L-alanyl-gamma-D-glutamyl-L-lysyl-D-alanyl-D-alanine => ADP + Phosphate + H+ + Undecaprenyl-diphospho-N-acetylmuramoyl-(N-acetylglucosamine)-L-alanyl-D-isoglutaminyl-L-lysyl-D-alanyl-D-alanine | cytosol_0 | 6.3.5.- | Glutamicibacter_sp._S1_bc1__testmultiplegenomes.RAST.CDS.497 or Glutamicibacter_sp._S1_bc1__testmultiplegenomes.RAST.CDS.498 or Glutamicibacter_sp._S1_bc1__testmultiplegenomes.RAST.CDS.502 | -
rxn03901_c0: Undecaprenyl-diphosphate phosphohydrolase | H2O + Bactoprenyl diphosphate => Phosphate + 2 H+ + Undecaprenylphosphate | cytosol_0 | 3.6.1.27 | Glutamicibacter_sp._S1_bc1__testmultiplegenomes.RAST.CDS.3775 | -

Genes: Glutamicibacter_sp._S1_bc1__testmultiplegenomes.RAST.CDS.520, Glutamicibacter_sp._S1_bc1__testmultiplegenomes.RAST.CDS.523, Glutamicibacter_sp._S1_bc1__testmultiplegenomes.RAST.CDS.525, Glutamicibacter_sp._S1_bc1__testmultiplegenomes.RAST.CDS.497, Glutamicibacter_sp._S1_bc1__testmultiplegenomes.RAST.CDS.498, Glutamicibacter_sp._S1_bc1__testmultiplegenomes.RAST.CDS.502, Glutamicibacter_sp._S1_bc1__testmultiplegenomes.RAST.CDS.524, Glutamicibacter_sp._S1_bc1__testmultiplegenomes.RAST.CDS.3775